# Base excision repair - Uncultured Sphingopyxis sp. UC10
KEGG pathway sphu03410
Organism: Uncultured Sphingopyxis sp. UC10 (Prokaryotes > Bacteria > Alphaproteobacteria > Sphingopyxis)
Genes are placed on KEGG's reference pathway by orthology. The organism may not use every step.
Class: Genetic Information Processing > Replication and repair

Base excision repair (BER) is the predominant DNA damage repair pathway for the processing of small base lesions, derived from oxidation and alkylation damages. BER is normally defined as DNA repair initiated by lesion-specific DNA glycosylases and completed by either of the two sub-pathways: short-patch BER where only one nucleotide is replaced and long-patch BER where 2-13 nucleotides are replaced. Each sub-pathway of BER relies on the formation of protein complexes that assemble at the site of the DNA lesion and facilitate repair in a coordinated fashion. This process of complex formation appears to provide an increase in specificity and efficiency to the BER pathway, thereby facilitating the maintenance of genome integrity by preventing the accumulation of highly toxic repair intermediates.

Genes
* nth (SPPYR_3891): DNA glycosylase and apyrimidinic (AP) lyase (endonuclease III) [K10773; EC 3.2.2.-, 4.2.99.18]
* ung (SPPYR_3433): uracil-DNA-glycosylase [K03648; EC 3.2.2.27]
* SPPYR_3278: A/G-specific DNA-adenine glycosylase [K03575; EC 3.2.2.31]
* mutM (SPPYR_3917): Formamidopyrimidine-DNA glycosylase [K10563; EC 3.2.2.23, 4.2.99.18]
* SPPYR_1144: HhH-GPD [K01247; EC 3.2.2.21]
* SPPYR_3655: Uracil DNA glycosylase superfamily protein [K03649; EC 3.2.2.28]
* SPPYR_1681: Uracil-DNA glycosylase superfamily [K21929; EC 3.2.2.27]
* SPPYR_1845: Uracil-DNA glycosylase superfamily [K21929; EC 3.2.2.27]
* SPPYR_3048: Uracil-DNA glycosylase [K21929; EC 3.2.2.27]
* SPPYR_0540: Exodeoxyribonuclease III [K01142; EC 3.1.11.2]
* SPPYR_3394: Exodeoxyribonuclease III (Xth) [K01142; EC 3.1.11.2]
* polA (SPPYR_2621): DNA polymerase I [K02335; EC 2.7.7.7]
* SPPYR_3761: Single-stranded-DNA-specific exonuclease RecJ [K07462; EC 3.1.-.-]
* ligA (SPPYR_0255): DNA ligase [K01972; EC 6.5.1.2]
